GMP biosynthesis in Paenibacillus albicereus

Class: Purine metabolism. Proteins placed by automatic annotation (unreviewed entries).

Sub-pathway: GMP from XMP (L-Gln route)
Step 1 of 1: GMP synthase (glutamine-hydrolyzing) (EC 6.3.5.2). Genes: guaA (HGI30_19960, A0A6H2H1L9)
  XMP + L-glutamine + ATP + H2O = GMP + L-glutamate + AMP + diphosphate + 2 H(+) [RHEA:11680]
